Organism: Cryobacterium tagatosivorans. Proteins placed by automatic annotation (unreviewed entries).

Member: pyridoxal 5'-phosphate synthase (glutamine hydrolyzing) (EC 4.3.3.6). Genes: pdxS (E3O23_02380, A0A4R8UH32)
  aldehydo-D-ribose 5-phosphate + D-glyceraldehyde 3-phosphate + L-glutamine = pyridoxal 5'-phosphate + L-glutamate + phosphate + 3 H2O + H(+) [RHEA:31507]
Member: pyridoxal 5'-phosphate synthase (glutamine hydrolyzing) (EC 4.3.3.6); glutaminase (EC 3.5.1.2). Genes: pdxT (E3O23_02375, A0A4V3I6T7)
  aldehydo-D-ribose 5-phosphate + D-glyceraldehyde 3-phosphate + L-glutamine = pyridoxal 5'-phosphate + L-glutamate + phosphate + 3 H2O + H(+) [RHEA:31507]
  L-glutamine + H2O = L-glutamate + NH4(+) [RHEA:15889]

Pathway: pyridoxal 5'-phosphate biosynthesis (cofactor biosynthesis) in Cryobacterium tagatosivorans.
